A KEGG organism pathway
Organism: Martelella endophytica (Prokaryotes > Bacteria > Alphaproteobacteria > Martelella)
The steps and any description are KEGG's general ones. This genome's genes are matched to them by orthology.

Reaction sequence 1:
1) L-Glutamate => N-Acetyl-L-glutamate. Acetyl-CoA + L-Glutamate <=> CoA + N-Acetyl-L-glutamate (R00259, EC 2.3.1.1). Catalysed by glutamate N-acetyltransferase / amino-acid N-acetyltransferase: TM49_08640.
2) N-Acetyl-L-glutamate => N-Acetyl-L-glutamate 5-phosphate. ATP + N-Acetyl-L-glutamate <=> ADP + N-Acetyl-L-glutamate 5-phosphate (R02649, EC 2.7.2.8). Catalysed by acetylglutamate kinase: TM49_19385.
3) N-Acetyl-L-glutamate 5-phosphate => N-Acetyl-L-glutamate 5-semialdehyde. N-Acetyl-L-glutamate 5-semialdehyde + Orthophosphate + NADP+ <=> N-Acetyl-L-glutamate 5-phosphate + NADPH + H+ (R03443, EC 1.2.1.38). Catalysed by N-acetyl-gamma-glutamyl-phosphate reductase: TM49_14735.
4) N-Acetyl-L-glutamate 5-semialdehyde => N-Acetylornithine. N-Acetylornithine + 2-Oxoglutarate <=> N-Acetyl-L-glutamate 5-semialdehyde + L-Glutamate (R02283, EC 2.6.1.11). Catalysed by acetylornithine/N-succinyldiaminopimelate aminotransferase: TM49_08410.
5) N-Acetylornithine => L-Ornithine. N-Acetylornithine + H2O <=> Acetate + L-Ornithine (R00669, EC 3.5.1.16). Catalysed by acetylornithine deacetylase: TM49_03685, TM49_08175. Alternatively: N-Acetylornithine + L-Glutamate <=> L-Ornithine + N-Acetyl-L-glutamate (R02282, EC 2.3.1.35). Catalysed by glutamate N-acetyltransferase / amino-acid N-acetyltransferase: TM49_08640.

Reaction sequence 2:
1) Carbamoyl phosphate + L-Ornithine => L-Citrulline. Carbamoyl phosphate + L-Ornithine <=> Orthophosphate + L-Citrulline (R01398, EC 2.1.3.3). Catalysed by ornithine carbamoyltransferase: TM49_07215, TM49_08415.
2) L-Citrulline + L-Aspartate => N-(L-Arginino)succinate. ATP + L-Citrulline + L-Aspartate <=> AMP + Diphosphate + N-(L-Arginino)succinate (R01954, EC 6.3.4.5). Catalysed by argininosuccinate synthase: TM49_08090.
3) N-(L-Arginino)succinate => L-Arginine + Fumarate. N-(L-Arginino)succinate <=> Fumarate + L-Arginine (R01086, EC 4.3.2.1). Catalysed by argininosuccinate lyase: TM49_17970, TM49_20440.

Reaction sequence 3 (genes listed for only part of it):
1) Ammonia => L-Glutamine. ATP + L-Glutamate + Ammonia <=> ADP + Orthophosphate + L-Glutamine (R00253, EC 6.3.1.2). Catalysed by glutamine synthetase: TM49_00190, TM49_12285, glnA (TM49_16445).
2) L-Glutamine => Carbamoyl phosphate. 2 ATP + L-Glutamine + HCO3- + H2O <=> 2 ADP + Orthophosphate + L-Glutamate + Carbamoyl phosphate (R00575, EC 6.3.5.5). Catalysed by carbamoyl-phosphate synthase large subunit: TM49_10630; carbamoyl-phosphate synthase small subunit: TM49_10665.
3) Carbamoyl phosphate => L-Citrulline. Reaction R01398 (TM49_07215, TM49_08415), as in step 1 of reaction sequence 2.
4) L-Citrulline => N-(L-Arginino)succinate. Reaction R01954 (TM49_08090), as in step 2 of reaction sequence 2.
5) N-(L-Arginino)succinate => L-Arginine. Reaction R01086 (TM49_17970, TM49_20440), as in step 3 of reaction sequence 2.
6) L-Arginine => CO2 + Ammonia. Reaction R13308. No gene is listed for this step.

Further reactions:
N-Acetyl-L-citrulline => L-Citrulline. N-Acetyl-L-citrulline + H2O <=> Acetate + L-Citrulline (R09107, EC 3.5.1.16). Catalysed by acetylornithine deacetylase: TM49_03685, TM49_08175.
L-Arginine => L-Ornithine + Urea. L-Arginine + H2O <=> L-Ornithine + Urea (R00551, EC 3.5.3.1). Catalysed by arginase: TM49_08255, TM49_09645.
L-Glutamate <=> Ammonia. L-Glutamate + NAD+ + H2O <=> 2-Oxoglutarate + Ammonia + NADH + H+ (R00243, EC 1.4.1.2). Catalysed by glutamate dehydrogenase: TM49_20985.
Ammonia <=> Carbamoyl phosphate. ATP + Ammonia + HCO3- <=> ADP + Carbamoyl phosphate + H2O (R00150, EC 2.7.2.2). Catalysed by carbamate kinase: TM49_07220.
L-Arginine <=> L-Citrulline. L-Arginine + H2O <=> L-Citrulline + Ammonia (R00552, EC 3.5.3.6). Catalysed by arginine deiminase: TM49_07210.
L-Glutamine => Ammonia. L-Glutamine + H2O <=> L-Glutamate + Ammonia (R00256, EC 3.5.1.2, 6.3.5.5). Catalysed by glutaminase: TM49_13330; carbamoyl-phosphate synthase large subunit: TM49_10630; carbamoyl-phosphate synthase small subunit: TM49_10665; phosphoribosylformylglycinamidine synthase subunit PurQ / glutaminase: TM49_16695.
Urea => Ammonia + HCO3-. Urea + 2 H2O <=> HCO3- + 2 Ammonia (R13420, EC 3.5.1.5). Catalysed by urease subunit alpha: ureC (TM49_00465); urease subunit beta: ureB (TM49_00475); urease subunit gamma: ureA (TM49_00485).
2-Oxoglutarate => L-Glutamate. L-Aspartate + 2-Oxoglutarate <=> Oxaloacetate + L-Glutamate (R00355, EC 2.6.1.1). Catalysed by aspartate aminotransferase: TM49_10540.

Name of this pathway: Arginine biosynthesis - Martelella endophytica
KEGG pathway mey00220
Class: Metabolism > Amino acid metabolism

Modules complete in this genome:
Ornithine biosynthesis, glutamate => ornithine (M00028)
Arginine biosynthesis, ornithine => arginine (M00844)
